Murein Biosynthesis in Lachnoclostridium phocaeense Marseille P3177
Subsystem of EMBL GEMs Lachnoclostridium phocaeense Marseille P3177, a genome-scale metabolic model of Lachnoclostridium phocaeense Marseille P3177. It holds 3 reactions and 4 genes.
The model file names no subsystems; reactions are grouped by the subsystem or pathway that their identifiers have in BiGG, VMH, KEGG or MetaCyc, so a group may be only a fragment of its pathway.

- H2O + Two linked disacharide pentapeptide and tripeptide murein units (uncrosslinked, middle of chain) => D-Alanine + Two linked disacharide tetrapeptide and tripeptide murein units (uncrosslinked, middle of chain) in the periplasm. Murein D,D-carboxypeptidase (murein5p3p) (periplasm) (EC 3.4.16.4), encoded by WP_076781108.1.
- 2 Undecaprenyl-diphospho-N-acetylmuramoyl-(N-acetylglucosamine)-L-ala-D-glu-meso-2,6-diaminopimeloyl-D-ala-D-ala [cytosol] => 2 H+ [cytosol] + 2 Undecaprenyl diphosphate [cytosol] + Two linked disacharide pentapeptide murein units (uncrosslinked, middle of chain) [periplasm]. Murein polymerizing transglycosylase, encoded by WP_076776593.1 or WP_076780777.1.
- Two linked disacharide pentapeptide murein units (uncrosslinked, middle of chain) => D-Alanyl-D-alanine + Two disacharide linked murein units, pentapeptide corsslinked tripeptide (A2pm->A2pm) (middle of chain) in the periplasm. Murein crosslinking transpeptidase 1B:(A2pm->A2pm) (periplasm), encoded by WP_076780838.1.